# Vesicle trafficking > multi-pathway trafficking regulation > clathrin coated vesicle (CCV) machinery > CCV accessory factor activities > accessory protein (PlCALM3)

Organism: Arabidopsis thaliana
Source: MapMan bin assignment (MapMan store resource 532)

Genes assigned to this bin (1):
- AT5G35200 (ENTH/ANTH/VHS superfamily protein)

Identifier: 22.5.1.8.7
Parent bin: Vesicle trafficking > multi-pathway trafficking regulation > clathrin coated vesicle (CCV) machinery > CCV accessory factor activities
